Cellular respiration > tricarboxylic acid cycle > succinate dehydrogenase complex > components > component SDH7
Populus trichocarpa, MapMan bin assignment (PLAZA 5.0)

Identifier: 2.3.6.1.7
Parent bin: Cellular respiration > tricarboxylic acid cycle > succinate dehydrogenase complex > components

Genes assigned to this bin (2):
- LOC18109388 (succinate dehydrogenase subunit 7B, mitochondrial)
- LOC18103771 (succinate dehydrogenase subunit 7B, mitochondrial)
